Clusters of the STRING functional association network
Organism: Vibrio alginolyticus
Each line gives the genes, then the name.

grcA, alsT_1, yehT, yehU, cstA, ANP63768.1, ANP63769.1, ANP63839.1, yaaH, ANP63848.1, gltP_1, cspD, mleN_3, ANP64574.1, ANP64643.1, ANP64684.1, ANP64685.1, ANP64686.1, ANP65190.1, ANP65255.1, nhaC, ANP65454.1, yajL, ANP65492.1, tnaA, ANP66863.1, ANP68084.1, ANP67474.1, ANP67778.1, ANP67779.1, ANP67780.1, ANP67782.1, ANP67783.1, ANP67811.1, ANP67812.1, putP, gltS_2, gltS -> Mixed, incl. Symporter activity, and Na+/H+ antiporter, NhaC-like, C-terminal
alsT_1, cstA, ANP63839.1, yaaH, ANP63848.1, gltP_1, mleN_3, ANP64574.1, ANP64643.1, ANP65190.1, ANP65255.1, nhaC, ANP65454.1, ANP68084.1, ANP67474.1, ANP67778.1, ANP67779.1, ANP67780.1, ANP67782.1, ANP67783.1, ANP67811.1, ANP67812.1, putP -> Na+/H+ antiporter, NhaC-like, C-terminal, and Symporter activity
alsT_1, cstA, ANP63839.1, ANP63848.1, mleN_3, ANP64574.1, ANP64643.1, ANP65190.1, ANP65255.1, nhaC, ANP65454.1, ANP68084.1, ANP67474.1, putP -> Na+/H+ antiporter, NhaC-like, C-terminal, and Symport
alsT_1, cstA, ANP63839.1, ANP64643.1, ANP65190.1, ANP65454.1, putP -> Symport, and Uncharacterized sodium-dependent transporter YocR/YhdH-like
ANP67778.1, ANP67779.1, ANP67780.1, ANP67782.1, ANP67783.1 -> Mixed, incl. Sodium:dicarboxylate symporter, and Monooxygenase
grcA, yehT, yehU, ANP63768.1, ANP63769.1, cspD, ANP64684.1, ANP64685.1, ANP64686.1, yajL, ANP65492.1, tnaA, ANP66863.1, gltS_2, gltS -> Mixed, incl. Voltage-dependent anion channel, and L-glutamate import
cspD, ANP65492.1, ANP66863.1, gltS_2, gltS -> Voltage-dependent anion channel, and L-glutamate import
yehT, yehU, ANP63768.1, ANP63769.1, yajL, tnaA -> Mixed, incl. Cell pole, and Histidine kinase
yohK, cidA, tcyP, ANP66256.1, psuT -> Programmed cell death, and Concentrative nucleoside transporter
nupX_2, yjjV, ANP65528.1, ANP65535.1, ANP65537.1 -> Mixed, incl. TatD related DNase, and Concentrative nucleoside transporter
parE, parC, gyrA, yacG, ANP66210.1, ANP66211.1, rsmG, gidA, cysJ_2, trmE, dnaA, recF, gyrB, ANP67099.1 -> Mixed, incl. DNA topoisomerase, type IIA-like domain superfamily, and ParB/Sulfiredoxin
ANP63754.1, ANP66420.1, ANP63874.1, ANP64064.1, ANP64065.1, ANP64069.1, ANP64070.1, ANP64071.1, ANP64119.1, tpm, BAU10_06390, ANP64630.1, ANP64631.1, ANP64632.1, ANP64713.1, ANP64720.1, ANP64948.1, ANP65059.1, ANP65060.1, ANP65061.1, ANP65062.1, ANP65511.1, ANP65512.1, ANP65513.1, ANP65514.1, ANP65515.1, pdxJ, ANP66251.1, ANP66369.1, ANP66370.1, ANP66581.1, ANP66582.1, ANP68054.1, ANP66805.1, ANP66806.1, ANP67216.1, ANP67217.1, ANP67371.1, BAU10_21355, pdxY, pdxH, ANP67913.1, yeeN, ANP68037.1, ANP68038.1 -> Mostly uncharacterized, incl. Vitamin B6 metabolic process, and Transcription regulator HTH, GntR
ANP63754.1, ANP66420.1, ANP64064.1, ANP64065.1, ANP64069.1, ANP64070.1, ANP64071.1, ANP64119.1, tpm, BAU10_06390, ANP64630.1, ANP64631.1, ANP64632.1, ANP64713.1, ANP64720.1, ANP65511.1, ANP65512.1, ANP65513.1, ANP65514.1, ANP65515.1, ANP66251.1, ANP66581.1, ANP66582.1, ANP67216.1, ANP67217.1, ANP67371.1, ANP68037.1, ANP68038.1 -> Mostly uncharacterized, incl. AAA domain, and Response to inorganic substance
ANP63754.1, ANP66420.1, ANP64064.1, ANP64065.1, ANP64069.1, ANP64070.1, ANP64071.1, ANP64119.1, tpm, BAU10_06390, ANP64630.1, ANP64631.1, ANP64632.1, ANP64713.1, ANP64720.1, ANP66251.1, ANP66581.1, ANP66582.1, ANP67371.1 -> Mostly uncharacterized, incl. AAA domain, and NYN domain
ANP63754.1, ANP66420.1, ANP64119.1, tpm, BAU10_06390, ANP64630.1, ANP64631.1, ANP64632.1, ANP64713.1, ANP64720.1, ANP66251.1, ANP66581.1, ANP66582.1, ANP67371.1 -> Mixed, incl. AAA domain, and NYN domain
ANP64119.1, tpm, ANP64713.1, ANP64720.1, ANP66251.1, ANP67371.1 -> Mixed, incl. TPMT family, and AAA domain
parE, parC, gyrA, yacG, gyrB -> DNA topoisomerase, type IIA-like domain superfamily
ANP64064.1, ANP64065.1, ANP64069.1, ANP64070.1, ANP64071.1 -> Mixed, incl. Trypsin-like serine protease, and Alpha/beta hydrolase fold
ANP65511.1, ANP65512.1, ANP65513.1, ANP65514.1, ANP65515.1 -> Peptidase C39, bacteriocin processing, and Signal
ANP63874.1, ANP64948.1, ANP65059.1, ANP65060.1, ANP65061.1, ANP65062.1, pdxJ, ANP66369.1, ANP66370.1, ANP68054.1, ANP66805.1, ANP66806.1, BAU10_21355, pdxY, pdxH, ANP67913.1, yeeN -> Mixed, incl. Vitamin B6 metabolic process, and Transcription regulator HTH, GntR
ANP63874.1, ANP64948.1, pdxJ, ANP68054.1, ANP66805.1, ANP66806.1, BAU10_21355, pdxY, pdxH, ANP67913.1, yeeN -> Mixed, incl. Vitamin B6 metabolic process, and YebC-like
ANP64948.1, pdxJ, ANP68054.1, pdxY, pdxH -> Vitamin B6 metabolic process
ANP64020.1, ANP64143.1, ANP64144.1, ANP64500.1, ANP64501.1, ANP64598.1, ANP64599.1, ANP64600.1, ANP64601.1, BAU10_14985, ANP67043.1, ANP67698.1, ANP67699.1, ANP67701.1 -> Mixed, incl. Recombinase, and Carboxypeptidase Taq (M32) metallopeptidase
ANP64020.1, BAU10_14985, ANP67043.1, ANP67698.1, ANP67699.1, ANP67701.1 -> Mixed, incl. Recombinase zinc beta ribbon domain, and Calcineurin-like phosphoesterase domain, lpxH-type
ANP63704.1, ANP63705.1, ANP63706.1, ANP63969.1, ANP63970.1, ANP64021.1, ANP64022.1, toxS, ANP64024.1, ndh, cydA_1, cydB_1, ANP64230.1, ANP64332.1, ANP64333.1, ANP64469.1, ANP64470.1, BAU10_07735, rnfA, rnfB, rnfC, rnfD, rnfG, rnfE, ANP65252.1, ANP65461.1, ANP65462.1, nqrF, nqrE, nqrD, nqrC, nqrB, nqrA, ANP66575.1, ANP66576.1, nqrB-2, appB_2, ANP66937.1, ANP67023.1, ANP67038.1, ANP68074.1, ANP67039.1, ANP67040.1 -> Mixed, incl. Respiratory electron transport chain, and Translocase
ndh, cydA_1, cydB_1, ANP64230.1, ANP64332.1, ANP64333.1, ANP64469.1, ANP64470.1, rnfA, rnfB, rnfC, rnfD, rnfG, rnfE, ANP65252.1, ANP65461.1, ANP65462.1, nqrF, nqrE, nqrD, nqrC, nqrB, nqrA, ANP66575.1, ANP66576.1, nqrB-2, appB_2, ANP66937.1, ANP67023.1 -> Aerobic electron transport chain, and Translocase
rnfA, rnfB, rnfC, rnfD, rnfG, rnfE, ANP65461.1, ANP65462.1, nqrF, nqrE, nqrD, nqrC, nqrB, nqrA, nqrB-2 -> Translocase
nqrF, nqrE, nqrD, nqrC, nqrB, nqrA -> Sodium transport
rnfA, rnfB, rnfC, rnfD, rnfG, rnfE -> Mixed, incl. NqrDE/RnfAE, and FMN-binding
cydA_1, cydB_1, ANP64230.1, ANP64332.1, ANP64333.1, ANP64469.1, ANP64470.1, ANP66575.1, ANP66576.1, appB_2, ANP66937.1 -> Aerobic electron transport chain
cydA_1, cydB_1, ANP64469.1, ANP64470.1, appB_2, ANP66937.1 -> Cytochrome complex, and Cysteine transport
ANP64230.1, ANP64332.1, ANP64333.1, ANP66575.1, ANP66576.1 -> Aerobic electron transport chain
ANP66210.1, ANP66211.1, rsmG, gidA, trmE -> Mixed, incl. ParB/Sulfiredoxin, and rRNA (guanine-N7)-methylation
ANP63704.1, ANP63705.1, ANP63706.1, ANP63969.1, ANP63970.1, ANP64021.1, ANP64022.1, toxS, ANP64024.1, BAU10_07735, ANP67038.1, ANP68074.1, ANP67039.1, ANP67040.1 -> Mixed, incl. Sulfite exporter TauE/SafE, and RarD protein
ANP64021.1, ANP64022.1, toxS, ANP64024.1, BAU10_07735 -> Sulfite exporter TauE/SafE, and Phosphorelay response regulator activity
ANP63969.1, ANP63970.1, ANP67038.1, ANP68074.1, ANP67039.1, ANP67040.1 -> Mixed, incl. RarD protein, and Regulation of signaling
ANP63482.1, ANP66413.1, ANP63483.1, ANP63614.1, ANP64532.1, rlmF, ANP64865.1, ANP64866.1, ANP64989.1, ANP64990.1, ANP64991.1, ANP65633.1, ANP65634.1, ANP65635.1, typA, ANP66320.1, puuR_2, ANP67407.1, ANP67410.1, ANP67411.1, ANP67412.1, ANP67759.1, ANP67891.1 -> Mixed, incl. Helix-turn-helix XRE-family like proteins, and SAP domain superfamily
ANP63482.1, ANP66413.1, ANP63483.1, ANP63614.1, ANP64989.1, ANP64990.1, ANP64991.1, ANP65633.1, ANP65634.1, ANP65635.1, typA, ANP66320.1, puuR_2, ANP67891.1 -> Mixed, incl. HipA N-terminal domain, and Helix-turn-helix XRE-family like proteins
ANP63614.1, ANP64989.1, typA, ANP66320.1, ANP67891.1 -> Mixed, incl. AAA domain, and Mechanosensitive ion channel MscS, archaea/bacteria type
ANP63482.1, ANP66413.1, ANP63483.1, ANP65633.1, ANP65634.1, ANP65635.1, puuR_2 -> Mixed, incl. HipA N-terminal domain, and Helix-turn-helix
